DNA replication in Halomonas aestuarii

Class: Genetic information processing. Proteins placed by automatic annotation (unreviewed entries).

Member: ribonucleoside-diphosphate reductase (EC 1.17.4.1). Genes: BOX17_05625 (A0A1J0VEL6), BOX17_05630 (A0A1J0VEN1)
  a 2'-deoxyribonucleoside 5'-diphosphate + [thioredoxin]-disulfide + H2O = a ribonucleoside 5'-diphosphate + [thioredoxin]-dithiol [RHEA:23252]
